One subsystem of EMBL GEMs Idiomarina woesei DSM 27808, a genome-scale metabolic model of Idiomarina woesei DSM 27808: 6 reactions and 4 genes.
The model file names no subsystems; reactions are grouped by the subsystem or pathway that their identifiers have in BiGG, VMH, KEGG or MetaCyc, so a group may be only a fragment of its pathway.

1. 4 Hydroxyphenylpyruvateoxygen oxidoreductase, EC 1.13.11.27
   3-(4-Hydroxyphenyl)pyruvate + O2 -> CO2 + Homogentisate  (cytosol)
   Genes: WP_055437998.1

2. Homogentisateoxygen 1 2 oxidoreductase  decyclizing, EC 1.13.11.5
   O2 + Homogentisate -> H+ + 4 Maleylacetoacetate  (cytosol)
   Genes: WP_055437997.1

3. Maleylacetoacetate isomerase, EC 5.2.1.2
   4 Maleylacetoacetate -> 4 Fumarylacetoacetate  (cytosol)
   Genes: WP_055437995.1

4. Fumarylacetoacetase, EC 3.7.1.2
   H2O + 4 Fumarylacetoacetate -> Acetoacetate + Fumarate + H+  (cytosol)

5. 2-hydroxyhepta-2,4-diene-1,7-dioate isomerase
   2-Hydroxyhepta-2-4-dienedioate <-> 2-Oxohept-3-ene-1,7-dioate  (cytosol)
   Genes: WP_055438180.1

6. 2-oxo-hept-3-ene-1,7-dioate hydratase, EC 4.2.1.-
   H2O + 2-Oxohept-3-ene-1,7-dioate -> 2,4-Dihydroxyhept-2-enedioate  (cytosol)

Genes: WP_055437998.1, WP_055437997.1, WP_055438180.1, WP_055437995.1

Subsystem: Tyrosine metabolism